A KEGG organism pathway
Organism: Paenibacillus cellulosilyticus (Prokaryotes > Bacteria > Bacilli > Paenibacillus)
Projected from a reference pathway through KEGG orthologs, so not all of it need apply to this organism.

Reactions
  5-Oxoproline => L-Glutamate. ATP + 5-Oxoproline + 2 H2O <=> ADP + Orthophosphate + L-Glutamate (R00251, EC 3.5.2.9). Catalysed by 5-oxoprolinase (ATP-hydrolysing) subunit A: HUB94_08255.
  Glutathione => Glutathione disulfide. Hydrogen peroxide + 2 Glutathione <=> Glutathione disulfide + 2 H2O (R00274, EC 1.11.1.9). Catalysed by glutathione peroxidase: HUB94_27770, HUB94_05650.
  Cys-Gly => Glycine + L-Cysteine. Cys-Gly + H2O <=> L-Cysteine + Glycine (R00899, EC 3.4.11.1). Catalysed by leucyl aminopeptidase: HUB94_08130.
  R-S-Cysteinylglycine => S-Substituted L-cysteine + Glycine. R-S-Cysteinylglycine + H2O <=> S-Substituted L-cysteine + Glycine (R04951, EC 3.4.11.1). Catalysed by leucyl aminopeptidase: HUB94_08130.
  NADP+ => NADPH. Isocitrate + NADP+ <=> 2-Oxoglutarate + CO2 + NADPH + H+ (R00267, EC 1.1.1.42). Catalysed by isocitrate dehydrogenase: icd (HUB94_19785).
  NADP+ => NADPH. 6-Phospho-D-gluconate + NADP+ <=> D-Ribulose 5-phosphate + CO2 + NADPH + H+ (R01528, EC 1.1.1.44). Catalysed by 6-phosphogluconate dehydrogenase: gnd (HUB94_17335), gndA (HUB94_00915).
  NADP+ => NADPH. beta-D-Glucose 6-phosphate + NADP+ <=> D-Glucono-1,5-lactone 6-phosphate + NADPH + H+ (R02736, EC 1.1.1.363, 1.1.1.49). Catalysed by glucose-6-phosphate 1-dehydrogenase: HUB94_23090.
  Putrescine => Spermidine. S-Adenosylmethioninamine + Putrescine <=> 5'-Methylthioadenosine + Spermidine (R01920, EC 2.5.1.16). Catalysed by spermidine synthase: speE (HUB94_28155), speE (HUB94_03445), HUB94_07225.
  Cadaverine => Aminopropylcadaverine. S-Adenosylmethioninamine + Cadaverine <=> 5'-Methylthioadenosine + Aminopropylcadaverine (R08359, EC 2.5.1.16). Catalysed by spermidine synthase: speE, HUB94_07225.

Name of this pathway: Glutathione metabolism - Paenibacillus cellulosilyticus
KEGG pathway pcel00480
Class: Metabolism > Metabolism of other amino acids
